Tetrahydrofolate interconversion in Daejeonella rubra

Class: One-carbon metabolism. Proteins placed by automatic annotation (unreviewed entries).

Member: glycine hydroxymethyltransferase (EC 2.1.2.1). Genes: glyA (SAMN05421813_13624, A0A1G9Y823)
  (6R)-5,10-methylene-5,6,7,8-tetrahydrofolate + glycine + H2O = (6S)-5,6,7,8-tetrahydrofolate + L-serine [RHEA:15481]
Member: methylenetetrahydrofolate reductase (NADH) (EC 1.5.1.54); methylenetetrahydrofolate reductase [NAD(P)H] (EC 1.5.1.20). Genes: SAMN05421813_103147 (A0A1G9NSB5)
  (6S)-5-methyl-5,6,7,8-tetrahydrofolate + NAD(+) = (6R)-5,10-methylene-5,6,7,8-tetrahydrofolate + NADH + H(+) [RHEA:19821]
Member: methenyltetrahydrofolate cyclohydrolase (EC 3.5.4.9); methylenetetrahydrofolate dehydrogenase (NADP(+)) (EC 1.5.1.5). Genes: folD (SAMN05421813_109105, A0A1G9S7G1)
  (6R)-5,10-methenyltetrahydrofolate + H2O = (6R)-10-formyltetrahydrofolate + H(+) [RHEA:23700]
  (6R)-5,10-methylene-5,6,7,8-tetrahydrofolate + NADP(+) = (6R)-5,10-methenyltetrahydrofolate + NADPH [RHEA:22812]
